# Base excision repair - Campylobacter mucosalis
KEGG pathway cmuc03410
Organism: Campylobacter mucosalis (Prokaryotes > Bacteria > Campylobacterota > Campylobacter)
Derived from the reference map by orthology, which does not show that the pathway is active here.
Class: Genetic Information Processing > Replication and repair

## Genes
  nth (CMCT_0706): endonuclease III [K10773; EC 3.2.2.-, 4.2.99.18]
  ung (CMCT_0048): uracil-DNA glycosylase, family 1 [K03648; EC 3.2.2.27]
  tag (CMCT_0482): DNA-3-methyladenine glycosylase I, constitutive [K01246; EC 3.2.2.20]
  CMCT_1233: uracil-DNA glycosylase, family 4 [K21929; EC 3.2.2.27]
  xth (CMCT_1655): exodeoxyribonuclease III (exonuclease III) [K01142; EC 3.1.11.2]
  nfo (CMCT_1644): endonuclease IV [K01151; EC 3.1.21.2]
  recJ (CMCT_1597): single-stranded DNA-specific exonuclease [K07462; EC 3.1.-.-]
  ligA (CMCT_0965): DNA ligase, NAD-dependent [K01972; EC 6.5.1.2]
